Organism: Nesterenkonia sandarakina. Proteins placed by automatic annotation (unreviewed entries).

Sub-pathway: L-homoserine from L-aspartate
Step 1 of 3: aspartate kinase (EC 2.7.2.4). Genes: BCL67_10535 (A0A2T0YQK2), HNR11_001335 (A0A7Z0E8B2)
  L-aspartate + ATP = 4-phospho-L-aspartate + ADP [RHEA:23776]
Step 3 of 3: homoserine dehydrogenase (EC 1.1.1.3). Genes: BCL67_101281 (A0A2T0YT83), HNR11_002487 (A0A7Z0EAH5)
  L-homoserine + NAD(+) = L-aspartate 4-semialdehyde + NADH + H(+) [RHEA:15757]
  L-homoserine + NADP(+) = L-aspartate 4-semialdehyde + NADPH + H(+) [RHEA:15761]

Sub-pathway: O-acetyl-L-homoserine from L-homoserine
Step 1 of 1: homoserine O-acetyltransferase (EC 2.3.1.31). Genes: metXA (BCL67_11025, A0A2T0YIG2), metXA (HNR11_001394, A0A7Z0E865)
  L-homoserine + acetyl-CoA = O-acetyl-L-homoserine + CoA [RHEA:13701]

Pathway: L-methionine biosynthesis via de novo pathway (amino-acid biosynthesis) in Nesterenkonia sandarakina.
